One subsystem of EMBL GEMs Tsukamurella pulmonis DSM 44142, a genome-scale metabolic model of Tsukamurella pulmonis DSM 44142: 6 reactions and 8 genes.
The model file names no subsystems; reactions are grouped by the subsystem or pathway that their identifiers have in BiGG, VMH, KEGG or MetaCyc, so a group may be only a fragment of its pathway.

1. Fatty acid  CoA ligase  hexadecanoate, EC 6.2.1.3
   ATP + CoA + Hexadecanoate (n-C16:0) -> AMP + Palmitoyl-CoA (n-C16:0CoA) + Diphosphate  (cytosol)
   Genes: WP_068533160.1 or WP_068534150.1 or WP_068564554.1 or WP_068565454.1 or WP_068565550.1 or WP_082756516.1 or WP_082756545.1

2. Fatty acid  CoA ligase  hexadecenoate
   ATP + CoA + Hexadecenoate (n-C16:1) -> AMP + Hexadecenoyl-CoA (n-C16:1CoA) + Diphosphate  (cytosol)
   Genes: WP_068533160.1 or WP_068564554.1 or WP_068565550.1 or WP_082756545.1

3. Fatty acid  CoA ligase  octadecanoate, EC 6.2.1.3
   ATP + CoA + Octadecanoate (n-C18:0) -> AMP + Diphosphate + Stearoyl-CoA (n-C18:0CoA)  (cytosol)
   Genes: WP_068533160.1

4. Fatty acid  CoA ligase  octadecenoate
   ATP + CoA + Octadecenoate (n-C18:1) -> AMP + Octadecenoyl-CoA (n-C18:1CoA) + Diphosphate  (cytosol)
   Genes: WP_068533160.1 or WP_068564554.1 or WP_068565550.1 or WP_068568549.1 or WP_082756545.1

5. Fatty-acid--CoA ligase
   ATP + CoA + Arachidic acid -> AMP + Diphosphate + Arachidyl coenzyme A  (cytosol)
   Genes: WP_068533160.1

6. Fatty-acid--CoA ligase (octanoate), EC 6.2.1.3
   ATP + CoA + Octanoate (n-C8:0) -> AMP + Octanoyl-CoA (n-C8:0CoA) + Diphosphate  (cytosol)
   Genes: WP_068533160.1 or WP_082756516.1

Subsystem: Fatty acid activation